# Carbon fixation in photosynthetic organisms - Alterisphingorhabdus coralli
KEGG pathway acoa00710
Organism: Alterisphingorhabdus coralli (Prokaryotes > Bacteria > Alphaproteobacteria > Alterisphingorhabdus)
Derived from the reference map by orthology, which does not show that the pathway is active here.
Only part of this genome's gene assignments is listed here.
Class: Metabolism > Energy metabolism

CAM (Crassulacean acid metabolism), dark (module M00168, complete in this genome)
1) Phosphoenolpyruvate + CO2 => Oxaloacetate. Orthophosphate + Oxaloacetate <=> H2O + Phosphoenolpyruvate + CO2 (R00345, EC 4.1.1.31). Catalysed by phosphoenolpyruvate carboxylase: ppc (RB602_14800).
2) Oxaloacetate => (S)-Malate. (S)-Malate + NAD+ <=> Oxaloacetate + NADH + H+ (R00342, EC 1.1.1.37). Catalysed by malate dehydrogenase: mdh (RB602_05975).

Reductive pentose phosphate cycle (Calvin cycle) (module M00165, partly present)
1) CO2 + D-Ribulose 1,5-bisphosphate => 3-Phospho-D-glycerate. Reaction R00024.
2) 3-Phospho-D-glycerate => 3-Phospho-D-glyceroyl phosphate. Reaction R01512.
3) 3-Phospho-D-glyceroyl phosphate => D-Glyceraldehyde 3-phosphate. D-Glyceraldehyde 3-phosphate + Orthophosphate + NAD+ <=> 3-Phospho-D-glyceroyl phosphate + NADH + H+ (R01061, EC 1.2.1.12). Catalysed by glyceraldehyde 3-phosphate dehydrogenase (phosphorylating): gap (RB602_08520).
4) D-Glyceraldehyde 3-phosphate <=> Glycerone phosphate (R01015, EC 5.3.1.1). Catalysed by triosephosphate isomerase (TIM): tpiA (RB602_08740).
5) D-Glyceraldehyde 3-phosphate + Glycerone phosphate => D-Fructose 1,6-bisphosphate. D-Fructose 1,6-bisphosphate <=> Glycerone phosphate + D-Glyceraldehyde 3-phosphate (R01068, EC 4.1.2.13). Catalysed by fructose-bisphosphate aldolase, class I: RB602_08535.
6) D-Fructose 1,6-bisphosphate => D-Fructose 6-phosphate. D-Fructose 1,6-bisphosphate + H2O <=> D-Fructose 6-phosphate + Orthophosphate (R00762, EC 3.1.3.11). Catalysed by fructose-1,6-bisphosphatase II / sedoheptulose-1,7-bisphosphatase: glpX (RB602_11985).
7) D-Fructose 6-phosphate + D-Glyceraldehyde 3-phosphate <=> D-Erythrose 4-phosphate + D-Xylulose 5-phosphate (R01067, EC 2.2.1.1). Catalysed by transketolase: tkt (RB602_08515).
8) D-Erythrose 4-phosphate + Glycerone phosphate => Sedoheptulose 1,7-bisphosphate. Sedoheptulose 1,7-bisphosphate <=> Glycerone phosphate + D-Erythrose 4-phosphate (R01829, EC 4.1.2.13). Catalysed by fructose-bisphosphate aldolase, class I: RB602_08535.
9) From the product of step 7: D-Erythrose 4-phosphate + D-Fructose 6-phosphate => Sedoheptulose 7-phosphate + D-Glyceraldehyde 3-phosphate. Sedoheptulose 7-phosphate + D-Glyceraldehyde 3-phosphate <=> D-Erythrose 4-phosphate + D-Fructose 6-phosphate (R08575, EC 2.2.1.2). Catalysed by transaldolase: fsa (RB602_09895).
10) From the product of step 8: Sedoheptulose 1,7-bisphosphate => Sedoheptulose 7-phosphate. Sedoheptulose 1,7-bisphosphate + H2O <=> Sedoheptulose 7-phosphate + Orthophosphate (R01845, EC 3.1.3.11, 3.1.3.37). Catalysed by fructose-1,6-bisphosphatase II / sedoheptulose-1,7-bisphosphatase: glpX.
11) Sedoheptulose 7-phosphate + D-Glyceraldehyde 3-phosphate <=> D-Ribose 5-phosphate + D-Xylulose 5-phosphate (R01641, EC 2.2.1.1). Catalysed by transketolase: tkt.
12) D-Ribose 5-phosphate <=> D-Ribulose 5-phosphate (R01056, EC 5.3.1.6). Catalysed by ribose 5-phosphate isomerase B: rpiB (RB602_04525).
13) From the product of step 11: D-Xylulose 5-phosphate => D-Ribulose 5-phosphate. D-Ribulose 5-phosphate <=> D-Xylulose 5-phosphate (R01529, EC 5.1.3.1). Catalysed by ribulose-phosphate 3-epimerase: rpe (RB602_00175).
14) D-Ribulose 5-phosphate => D-Ribulose 1,5-bisphosphate. Reaction R01523.

Further reactions
Oxaloacetate => Phosphoenolpyruvate. ATP + Oxaloacetate <=> ADP + Phosphoenolpyruvate + CO2 (R00341, EC 4.1.1.49). Catalysed by phosphoenolpyruvate carboxykinase (ATP): RB602_07935.

Modules complete in this genome
CAM (Crassulacean acid metabolism), dark (M00168)
